Organism: Amborella trichopoda
Source: MapMan bin assignment (PLAZA 5.0)

Genes assigned to this bin (1):
- ATR0665G233

MapMan bin: RNA processing > RNA surveillance > mRNA deadenylation-dependent decay > mRNA deadenylation > CCR4-NOT complex > deadenylase component CCR4
Identifier: 16.4.2.1.2.1
Parent bin: RNA processing > RNA surveillance > mRNA deadenylation-dependent decay > mRNA deadenylation > CCR4-NOT complex
